A KEGG organism pathway
Organism: Sinorhizobium americanum (Prokaryotes > Bacteria > Alphaproteobacteria > Sinorhizobium)
Derived from the reference map by orthology, which does not show that the pathway is active here.

## Reactions
  1D-myo-Inositol 3-phosphate => myo-Inositol. 1D-myo-Inositol 3-phosphate + H2O <=> myo-Inositol + Orthophosphate (R01187, EC 3.1.3.25). Catalysed by myo-inositol-1(or 4)-monophosphatase: SAMCFNEI73_Ch0844, suhB (SAMCFNEI73_Ch3199).
  Inositol 1-phosphate => myo-Inositol. Inositol 1-phosphate + H2O <=> myo-Inositol + Orthophosphate (R01185, EC 3.1.3.25). Catalysed by myo-inositol-1(or 4)-monophosphatase: SAMCFNEI73_Ch0844, suhB.
  myo-Inositol <=> 2,4,6/3,5-Pentahydroxycyclohexanone. myo-Inositol + NAD+ <=> 2,4,6/3,5-Pentahydroxycyclohexanone + NADH + H+ (R01183, EC 1.1.1.18). Catalysed by myo-inositol 2-dehydrogenase / D-chiro-inositol 1-dehydrogenase: idhA (SAMCFNEI73_Ch2757), iolG (SAMCFNEI73_pC1581), SAMCFNEI73_pC1599, iolG (SAMCFNEI73_pC1967).
  2,4,6/3,5-Pentahydroxycyclohexanone <=> 3D-3,5/4-Trihydroxycyclohexane-1,2-dione. 2,4,6/3,5-Pentahydroxycyclohexanone <=> 3D-3,5/4-Trihydroxycyclohexane-1,2-dione + H2O (R02782, EC 4.2.1.44). Catalysed by inosose dehydratase: iolE (SAMCFNEI73_Ch0357), iolE (SAMCFNEI73_pC0478).
  3D-3,5/4-Trihydroxycyclohexane-1,2-dione => 5-Deoxy-D-glucuronate. 3D-3,5/4-Trihydroxycyclohexane-1,2-dione + H2O <=> 5-Deoxy-D-glucuronate (R08603, EC 3.7.1.22). Catalysed by 3D-(3,5/4)-trihydroxycyclohexane-1,2-dione acylhydrolase (decyclizing): SAMCFNEI73_Ch0358.
  5-Deoxy-D-glucuronate <=> 2-Deoxy-5-keto-D-gluconic acid (R08503, EC 5.3.1.30). Catalysed by 5-deoxy-glucuronate isomerase: iolB (SAMCFNEI73_Ch0356).
  2-Deoxy-5-keto-D-gluconic acid => 2-Deoxy-5-keto-D-gluconic acid 6-phosphate. 2-Deoxy-5-keto-D-gluconic acid + ATP <=> 2-Deoxy-5-keto-D-gluconic acid 6-phosphate + ADP (R05661, EC 2.7.1.92). Catalysed by 5-dehydro-2-deoxygluconokinase: iolC (SAMCFNEI73_Ch0359).
  3-Oxopropanoate => Acetyl-CoA. 3-Oxopropanoate + CoA + NAD+ <=> Acetyl-CoA + CO2 + NADH + H+ (R00705, EC 1.2.1.18, 1.2.1.27). Catalysed by malonate-semialdehyde dehydrogenase (acetylating) / methylmalonate-semialdehyde dehydrogenase: mmsA (SAMCFNEI73_Ch0755).
  3-Oxopropanoate => Acetyl-CoA. 3-Oxopropanoate + CoA + NADP+ <=> Acetyl-CoA + CO2 + NADPH + H+ (R00706, EC 1.2.1.18). Catalysed by malonate-semialdehyde dehydrogenase (acetylating) / methylmalonate-semialdehyde dehydrogenase: mmsA.
  Glycerone phosphate => D-Glyceraldehyde 3-phosphate. D-Glyceraldehyde 3-phosphate <=> Glycerone phosphate (R01015, EC 5.3.1.1). Catalysed by triosephosphate isomerase (TIM): tpiA (SAMCFNEI73_Ch1567).
  myo-Inositol 4-phosphate => myo-Inositol. myo-Inositol 4-phosphate + H2O <=> myo-Inositol + Orthophosphate (R01186, EC 3.1.3.25). Catalysed by myo-inositol-1(or 4)-monophosphatase: SAMCFNEI73_Ch0844, suhB.
  D-Glucose 6-phosphate <=> 1D-myo-Inositol 3-phosphate (R07324, EC 5.5.1.4). Catalysed by myo-inositol-1-phosphate synthase: SAMCFNEI73_Ch3088.
  1D-chiro-Inositol <=> 1-Keto-D-chiro-inositol. 1D-chiro-Inositol + NAD+ <=> 1-Keto-D-chiro-inositol + NADH + H+ (R09951, EC 1.1.1.369). Catalysed by myo-inositol 2-dehydrogenase / D-chiro-inositol 1-dehydrogenase: idhA, iolG, SAMCFNEI73_pC1599.
  1-Keto-D-chiro-inositol <=> 2,4,6/3,5-Pentahydroxycyclohexanone (R09952, EC 5.3.99.11). Catalysed by 2-keto-myo-inositol isomerase: SAMCFNEI73_pC0588.

## Compounds on the reference map, across all species
Acetyl-CoA; D-Glucose 6-phosphate; Glycerone phosphate; D-Glyceraldehyde 3-phosphate; myo-Inositol; D-Glucuronate; 3-Oxopropanoate; D-Tagaturonate; 1,2-Diacyl-sn-glycerol; 2,4,6/3,5-Pentahydroxycyclohexanone; Inositol 1-phosphate; 1-Phosphatidyl-D-myo-inositol; Phytic acid; 1D-myo-Inositol 1,4-bisphosphate; 1D-myo-Inositol 1,3,4-trisphosphate; D-myo-Inositol 1,4,5-trisphosphate; 1D-myo-Inositol 1,3,4,5-tetrakisphosphate; 1-Phosphatidyl-1D-myo-inositol 4-phosphate; 1D-myo-Inositol 1,3,4,5,6-pentakisphosphate; myo-Inositol 4-phosphate; D-Bornesitol; L-Bornesitol; 1D-myo-Inositol 3-phosphate; D-myo-Inositol 1,3-bisphosphate; D-myo-Inositol 3,4-bisphosphate; 3D-3,5/4-Trihydroxycyclohexane-1,2-dione; 1D-myo-Inositol 1,3,4,6-tetrakisphosphate; 1D-myo-Inositol 3,4,5,6-tetrakisphosphate; 1-Phosphatidyl-1D-myo-inositol 3-phosphate; D-myo-Inositol 1,2,4,5,6-pentakisphosphate; Inositol 1,2,3,5,6-pentakisphosphate; 1-Phosphatidyl-D-myo-inositol 4,5-bisphosphate; Phosphatidylinositol-3,4,5-trisphosphate; scyllo-Inositol; 2-Deoxy-5-keto-D-gluconic acid; 2-Deoxy-5-keto-D-gluconic acid 6-phosphate; 1-Diphosinositol pentakisphosphate; 5-PP-InsP5; 1-Phosphatidyl-1D-myo-inositol 3,4-bisphosphate; 1D-myo-Inositol 1,4,5,6-tetrakisphosphate; 1-Phosphatidyl-1D-myo-inositol 3,5-bisphosphate; 1-Phosphatidyl-1D-myo-inositol 5-phosphate; 5-Deoxy-D-glucuronate; CDP-1L-myo-inositol; Bis(1L-myo-inositol)-3,1'-phosphate 1-phosphate; 1D-chiro-Inositol; 1-Keto-D-chiro-inositol; 1D-myo-Inositol 1,5-bis(diphosphate) 2,3,4,6-tetrakisphosphate; 3-Dehydro-scyllo-inosose; 5-Dehydro-L-gluconate

This pathway is Inositol phosphate metabolism - Sinorhizobium americanum.
KEGG pathway same00562
Class: Metabolism > Carbohydrate metabolism

## Related pathways
  Glycolysis / Gluconeogenesis; Citrate cycle (TCA cycle); Pentose and glucuronate interconversions; Glycerophospholipid metabolism
